L-valine biosynthesis in Desulfobacula toluolica Tol2

Class: Amino-acid biosynthesis. Proteins placed by automatic annotation (unreviewed entries).

Sub-pathway: L-valine from pyruvate
Step 1 of 4: acetolactate synthase (EC 2.2.1.6). Genes: ilvG (TOL2_C16660, K0NIZ5), ilvH (TOL2_C16650, K0NM79)
  2 pyruvate + H(+) = (2S)-2-acetolactate + CO2 [RHEA:25249]
Step 3 of 4: dihydroxy-acid dehydratase (EC 4.2.1.9). Genes: ilvD (TOL2_C16670, K0N789)
  (2R)-2,3-dihydroxy-3-methylbutanoate = 3-methyl-2-oxobutanoate + H2O [RHEA:24809]
  (2R,3R)-2,3-dihydroxy-3-methylpentanoate = (S)-3-methyl-2-oxopentanoate + H2O [RHEA:27694]
Step 4 of 4: branched-chain-amino-acid transaminase (EC 2.6.1.42). Genes: ilvE (TOL2_C06960, K0NDK1)
  L-leucine + 2-oxoglutarate = 4-methyl-2-oxopentanoate + L-glutamate [RHEA:18321]
  L-valine + 2-oxoglutarate = 3-methyl-2-oxobutanoate + L-glutamate [RHEA:24813]
  L-isoleucine + 2-oxoglutarate = (S)-3-methyl-2-oxopentanoate + L-glutamate [RHEA:24801]

Not placed at a step:
Other members. Genes: ilvC (TOL2_C03580, K0NFP5)
